Organism: Oryza alta
Source: MapMan bin assignment (PLAZA 5.0)

Genes assigned to this bin (4):
GWHGAZTO022461, GWHGAZTO051515, GWHGAZTO060669, GWHGAZTO069506

MapMan bin: Enzyme classification > EC_2 transferases > EC_2.6 transferase transferring nitrogenous group
Identifier: 50.2.6
Parent bin: Enzyme classification > EC_2 transferases
